# C5-Branched dibasic acid metabolism - Companilactobacillus ginsenosidimutans
KEGG pathway lgn00660
Organism: Companilactobacillus ginsenosidimutans (Prokaryotes > Bacteria > Bacilli > Companilactobacillus)
The steps and any description are KEGG's general ones. This genome's genes are matched to them by orthology.
Class: Metabolism > Carbohydrate metabolism

[Reactions]
- (R)-2-Methylmalate <=> 2-Methylmaleate. (R)-2-Methylmalate <=> 2-Methylmaleate + H2O (R03896, EC 4.2.1.35). Catalysed by 3-isopropylmalate/(R)-2-methylmalate dehydratase small subunit: leuD (ABM34_06090).
- 2-Methylmaleate <=> D-erythro-3-Methylmalate. 2-Methylmaleate + H2O <=> D-erythro-3-Methylmalate (R03898, EC 4.2.1.35). Catalysed by 3-isopropylmalate/(R)-2-methylmalate dehydratase small subunit: leuD.
- D-erythro-3-Methylmalate <=> 2-Oxobutanoate. 2-Oxobutanoate + CO2 + NADH + H+ <=> D-erythro-3-Methylmalate + NAD+ (R00994, EC 1.1.1.85). Catalysed by 3-isopropylmalate dehydrogenase: ABM34_06100.
- Pyruvate => (S)-2-Acetolactate. (S)-2-Acetolactate + CO2 <=> 2 Pyruvate (R00226, EC 2.2.1.6). Catalysed by acetolactate synthase I/II/III large subunit: ABM34_06365.
- (S)-2-Acetolactate => (R)-Acetoin. (S)-2-Acetolactate <=> (R)-Acetoin + CO2 (R02948, EC 4.1.1.5). Catalysed by acetolactate decarboxylase: ABM34_06370.
